Novobiocin biosynthesis - Sebaldella termitidis
KEGG pathway str00401
Organism: Sebaldella termitidis (Prokaryotes > Bacteria > Fusobacteriota > Sebaldella)
Genes are placed on KEGG's reference pathway by orthology. The organism may not use every step.
Class: Metabolism > Biosynthesis of other secondary metabolites

[Reactions]
L-Tyrosine <=> 3-(4-Hydroxyphenyl)pyruvate. L-Tyrosine + 2-Oxoglutarate <=> 3-(4-Hydroxyphenyl)pyruvate + L-Glutamate (R00734, EC 2.6.1.1, 2.6.1.9). Catalysed by aspartate aminotransferase: Sterm_2238; histidinol-phosphate aminotransferase: Sterm_2176.
Prephenate => 3-(4-Hydroxyphenyl)pyruvate. Prephenate + NAD+ <=> 3-(4-Hydroxyphenyl)pyruvate + CO2 + NADH + H+ (R01728, EC 1.3.1.12). Catalysed by prephenate dehydrogenase: Sterm_2426.
